A KEGG organism pathway
Organism: Latimeria chalumnae (coelacanth) (Eukaryotes > Animals > Fishes > Coelacanthiformes)
Projected from a reference pathway through KEGG orthologs, so not all of it need apply to this organism.

Reaction sequence 1
1. Pantothenate => D-4'-Phosphopantothenate. ATP + Pantothenate <=> ADP + D-4'-Phosphopantothenate (R03018, EC 2.7.1.33). Catalysed by type II pantothenate kinase: PANK3 (102345468), PANK2 (102345555), PANK1B (102360532).
2. D-4'-Phosphopantothenate => (R)-4'-Phosphopantothenoyl-L-cysteine. ATP + D-4'-Phosphopantothenate + L-Cysteine <=> AMP + Diphosphate + (R)-4'-Phosphopantothenoyl-L-cysteine (R04230, EC 6.3.2.51). Catalysed by phosphopantothenate---cysteine ligase (ATP): PPCS (102354936).
3. (R)-4'-Phosphopantothenoyl-L-cysteine => Pantetheine 4'-phosphate. (R)-4'-Phosphopantothenoyl-L-cysteine <=> Pantetheine 4'-phosphate + CO2 (R03269, EC 4.1.1.36). Catalysed by phosphopantothenoylcysteine decarboxylase: PPCDC (102358375).
4. Pantetheine 4'-phosphate <=> Dephospho-CoA. ATP + Pantetheine 4'-phosphate <=> Diphosphate + Dephospho-CoA (R03035, EC 2.7.7.3). Catalysed by phosphopantetheine adenylyltransferase / dephospho-CoA kinase: COASY (102362220).
5. Dephospho-CoA => CoA. ATP + Dephospho-CoA <=> ADP + CoA (R00130, EC 2.7.1.24). Catalysed by phosphopantetheine adenylyltransferase / dephospho-CoA kinase: COASY.

Reaction sequence 2
1. Uracil <=> 5,6-Dihydrouracil. 5,6-Dihydrouracil + NADP+ <=> Uracil + NADPH + H+ (R00978, EC 1.3.1.2). Catalysed by dihydropyrimidine dehydrogenase (NADP+): 102354352.
2. 5,6-Dihydrouracil => 3-Ureidopropionate. 5,6-Dihydrouracil + H2O <=> 3-Ureidopropionate (R02269, EC 3.5.2.2). Catalysed by dihydropyrimidinase: DPYS (102355905).
3. 3-Ureidopropionate => beta-Alanine. 3-Ureidopropionate + H2O <=> beta-Alanine + CO2 + Ammonia (R00905, EC 3.5.1.6). Catalysed by beta-ureidopropionase: UPB1 (102347123).
4. New starting compound: Thymine => (R)-5,6-Dihydrothymine. (R)-5,6-Dihydrothymine + NADP+ <=> Thymine + NADPH + H+ (R01415, EC 1.3.1.2). Catalysed by dihydropyrimidine dehydrogenase (NADP+): 102354352.
5. (R)-5,6-Dihydrothymine => (R)-3-Ureidoisobutyrate. (R)-5,6-Dihydrothymine + H2O <=> (R)-3-Ureidoisobutyrate (R03055, EC 3.5.2.2). Catalysed by dihydropyrimidinase: DPYS.
6. (R)-3-Ureidoisobutyrate => (R)-3-Amino-2-methylpropanoate. (R)-3-Ureidoisobutyrate + H2O <=> (R)-3-Amino-2-methylpropanoate + CO2 + Ammonia (R04666, EC 3.5.1.6). Catalysed by beta-ureidopropionase: UPB1.

Further reactions
- L-Valine <=> 3-Methyl-2-oxobutanoic acid. L-Valine + 2-Oxoglutarate <=> 3-Methyl-2-oxobutanoic acid + L-Glutamate (R01214, EC 2.6.1.42). Catalysed by branched-chain amino acid aminotransferase: BCAT1 (102351044), BCAT2 (102365536).
- L-Aspartate => beta-Alanine. L-Aspartate <=> beta-Alanine + CO2 (R00489, EC 4.1.1.11). Catalysed by sulfinoalanine decarboxylase / aspartate 1-decarboxylase: CSAD (102346326), GADL1 (102346372).
- 3-Aminopropanal => beta-Alanine. 3-Aminopropanal + NAD+ + H2O <=> beta-Alanine + NADH + H+ (R00904, EC 1.2.1.3). Catalysed by aldehyde dehydrogenase (NAD+): ALDH3A2B (102356170), ALDH1B1 (102356628), ALDH16A1 (102358499), ALDH2 (102360306).
- Pantetheine 4'-phosphate <=> Dephospho-CoA. Dephospho-CoA + H2O <=> Pantetheine 4'-phosphate + AMP (R03036, EC 3.6.1.9). Catalysed by ectonucleotide pyrophosphatase/phosphodiesterase family member 1/3: ENPP3 (102348812), ENPP1 (102348989).
- CoA + Apo-[acyl-carrier protein] => Acyl-carrier protein + Adenosine 3',5'-bisphosphate. CoA + Apo-[acyl-carrier protein] <=> Adenosine 3',5'-bisphosphate + Acyl-carrier protein (R01625, EC 2.7.8.-). Catalysed by 4'-phosphopantetheinyl transferase: AASDHPPT (102348930).
- Pantetheine => Pantetheine 4'-phosphate. ATP + Pantetheine <=> ADP + Pantetheine 4'-phosphate (R02971, EC 2.7.1.33). Catalysed by type II pantothenate kinase: PANK3, PANK2, PANK1B.
- N-((R)-Pantothenoyl)-L-cysteine => (R)-4'-Phosphopantothenoyl-L-cysteine. ATP + N-((R)-Pantothenoyl)-L-cysteine <=> ADP + (R)-4'-Phosphopantothenoyl-L-cysteine (R04391, EC 2.7.1.33). Catalysed by type II pantothenate kinase: PANK3, PANK2, PANK1B.

The pathway described above: Pantothenate and CoA biosynthesis - Latimeria chalumnae (coelacanth)
KEGG pathway lcm00770
Class: Metabolism > Metabolism of cofactors and vitamins

Modules complete in this genome
- Pyrimidine degradation, uracil => beta-alanine, thymine => 3-aminoisobutanoate (M00046)
- Coenzyme A biosynthesis, pantothenate => CoA (M00120)
